Organism: Neolewinella aquimaris. Proteins placed by automatic annotation (unreviewed entries).

Other members. Genes: GGR28_001143 (A0A840E045)

Pathway: L-phenylalanine degradation (amino-acid degradation) in Neolewinella aquimaris.
